AMP biosynthesis via salvage pathway in Hyphopichia burtonii NRRL Y-1933

Class: Purine metabolism. Proteins placed by automatic annotation (unreviewed entries).

Sub-pathway: AMP from adenine
Step 1 of 1: adenine phosphoribosyltransferase (EC 2.4.2.7). Genes: HYPBUDRAFT_115521 (A0A1E4RBU4)
  AMP + diphosphate = 5-phospho-alpha-D-ribose 1-diphosphate + adenine [RHEA:16609]

Sub-pathway: AMP from adenosine
Step 1 of 1: adenosine kinase (EC 2.7.1.20). Genes: HYPBUDRAFT_155430 (A0A1E4RTF5)
  adenosine + ATP = AMP + ADP + H(+) [RHEA:20824]
